Purine synthesis in Prevotella multiformis DSM 16608
Subsystem of AGORA2 Prevotella multiformis DSM 16608, a genome-scale metabolic model of Prevotella multiformis DSM 16608, version 2.01. It holds 11 reactions and 10 genes.
Reactions are grouped by the subsystem they have in other AGORA2 strains.

- N6-(1,2-Dicarboxyethyl)-AMP <=> AMP + Fumarate in the cytoplasm. adenylsuccinate lyase (EC 4.3.2.2), encoded by HMPREF9141_RS07855.
- (S)-2-[5-Amino-1-(5-phospho-D-ribosyl)imidazole-4-carboxamido]succinate <=> 5-Amino-1-(5-Phospho-D-ribosyl)imidazole-4-carboxamide + Fumarate in the cytoplasm. adenylosuccinate lyase (EC 4.3.2.2), encoded by HMPREF9141_RS07855.
- 10-Formyltetrahydrofolate + 5-Amino-1-(5-Phospho-D-ribosyl)imidazole-4-carboxamide <=> 5-Formamido-1-(5-phospho-D-ribosyl)imidazole-4-carboxamide + 5,6,7,8-Tetrahydrofolate in the cytoplasm. Phosphoribosylaminoimidazolecarboxamide Formyltransferase (EC 2.1.2.3), encoded by (HMPREF9141_RS01530 or HMPREF9141_RS01605) and (HMPREF9141_RS01605 or HMPREF9141_RS01530).
- H2O + IMP <=> 5-Formamido-1-(5-phospho-D-ribosyl)imidazole-4-carboxamide in the cytoplasm. IMP Cyclohydrolase (EC 2.1.2.3, 3.5.4.10), encoded by (HMPREF9141_RS01530 or HMPREF9141_RS01605) and (HMPREF9141_RS01605 or HMPREF9141_RS01530).
- L-glutamine + H2O + 5-Phospho-alpha-D-ribose 1-diphosphate => L-glutamate + Diphosphate + 5-Phospho-beta-D-ribosylamine in the cytoplasm. Glutamine Phosphoribosyldiphosphate Amidotransferase (EC 2.4.2.14), encoded by HMPREF9141_RS09975.
- ATP + Glycine + 5-Phospho-beta-D-ribosylamine => ADP + N1-(5-Phospho-D-ribosyl)glycinamide + H+ + phosphate in the cytoplasm. phosphoribosylglycinamide synthetase (EC 6.3.4.13), encoded by HMPREF9141_RS05010.
- ATP + Formate + N1-(5-Phospho-D-ribosyl)glycinamide => ADP + N2-Formyl-N1-(5-phospho-D-ribosyl)glycinamide + H+ + phosphate in the cytoplasm. GAR transformylase-T (EC 2.1.2.-), encoded by HMPREF9141_RS00230.
- ATP + N2-Formyl-N1-(5-phospho-D-ribosyl)glycinamide + L-glutamine + H2O => ADP + 2-(Formamido)-N1-(5-phospho-D-ribosyl)acetamidine + L-glutamate + H+ + phosphate in the cytoplasm. Phosphoribosylformylglycinamidine Synthase (EC 6.3.5.3), encoded by HMPREF9141_RS11525 and HMPREF9141_RS11525 and unknown gene.
- ATP + 2-(Formamido)-N1-(5-phospho-D-ribosyl)acetamidine => ADP + 5-amino-1-(5-phospho-D-ribosyl)imidazole + 2 H+ + phosphate in the cytoplasm. phosphoribosylaminoimidazole synthase (EC 6.3.3.1), encoded by HMPREF9141_RS00115.
- 5-amino-1-(5-phospho-D-ribosyl)imidazole + ATP + Bicarbonate => 5-amino-1-(5-phospho-D-ribosyl)imidazole-4-carboxylate + ADP + H+ + phosphate in the cytoplasm. Phosphoribosylaminoimidazole carboxylase (EC 4.1.1.21), encoded by unknown gene and HMPREF9141_RS06165.
- 5-amino-1-(5-phospho-D-ribosyl)imidazole-4-carboxylate + L-aspartate + ATP => (S)-2-[5-Amino-1-(5-phospho-D-ribosyl)imidazole-4-carboxamido]succinate + ADP + H+ + phosphate in the cytoplasm. phosphoribosylaminoimidazolesuccinocarboxamide synthase (EC 6.3.2.6), encoded by HMPREF9141_RS01885.